# Nitrogen metabolism - Mameliella alba
KEGG pathway malu00910
Organism: Mameliella alba (Prokaryotes > Bacteria > Alphaproteobacteria > Mameliella)
Genes are placed on KEGG's reference pathway by orthology. The organism may not use every step.
Class: Metabolism > Energy metabolism

The biological process of the nitrogen cycle is a complex interplay among different microorganisms catalyzing different reactions, where nitrogen is found in various oxidation states ranging from +5 in nitrate to -3 in ammonia. The core nitrogen cycle involves four reduction pathways and two oxidation pathways. Nitrogen fixation is the process of reducing atmospheric molecular nitrogen to ammonia, a biologically useful reduced form incorporated into amino acids and other vital compounds. The ability of fixing atmospheric nitrogen by the nitrogenase enzyme complex is present in restricted prokaryotes (diazotrophs). The other reduction pathways are assimilatory nitrate reduction and dissimilatory nitrate reduction both for conversion to ammonia, and denitrification. Denitrification is a respiration in which nitrate or nitrite is reduced as a terminal electron acceptor under low oxygen or anoxic conditions, producing gaseous nitrogen compounds (N2, NO and N2O) to the atmosphere. The two oxidation pathways are nitrification and anaerobic ammonium oxidation (anammox). Nitrification is the oxidation of ammonia (NH3) with oxygen into nitrite followed by the oxidation of nitrite into nitrate. The first step is performed by ammonia-oxidizing microorganisms (e.g., Nitrosomonas and Nitrosococcus) and the second step by nitrite-oxidizing microorganisms (e.g., Nitrobacter). Anammox is a biochemical process of oxidizing ammonium (NH4+) into dinitrogen gas (N2) using nitrite as an electron acceptor. It occurs in the anammoxosome, a membrane bound compartment inside the cytoplasm, of anammox bacteria (e.g., Planctomycetes).

Assimilatory nitrate reduction, nitrate => ammonia (module M00531, complete in this genome)
1. Nitrate <=> Nitrite. Nitrite + Acceptor + H2O <=> Nitrate + Reduced acceptor (R00798, EC 1.7.99.-). Catalysed by nitrate reductase / nitrite oxidoreductase, alpha subunit: KU6B_34520, KU6B_34530; nitrate reductase / nitrite oxidoreductase, beta subunit: narH (KU6B_34510); assimilatory nitrate reductase catalytic subunit: narB (KU6B_04720); nitrate reductase gamma subunit: KU6B_34490.
2. Nitrite => Ammonia. Ammonia + 3 NAD+ + 2 H2O <=> Nitrite + 3 NADH + 3 H+ (R00787, EC 1.7.1.4). Catalysed by nitrite reductase [NAD(P)H] small subunit: KU6B_04710; nitrite reductase [NAD(P)H] large subunit: KU6B_04700. Alternatively: Ammonia + 3 NADP+ + 2 H2O <=> Nitrite + 3 NADPH + 3 H+ (R00789, EC 1.7.1.4). Catalysed by nitrite reductase [NAD(P)H] small subunit: KU6B_04710; nitrite reductase [NAD(P)H] large subunit: KU6B_04700.

Denitrification, nitrate => nitrogen (module M00529, partly present)
1. Nitrate <=> Nitrite. Reaction R00798 (KU6B_34520, KU6B_34530, narH, narB, KU6B_34490), as in step 1 of module M00531.
2. Nitrite => Nitric oxide. Nitric oxide + H2O + Ferricytochrome c <=> Nitrite + Ferrocytochrome c + H+ (R00783, EC 1.7.2.1). Catalysed by nitrite reductase (NO-forming): nirK (KU6B_34590). Alternatively: Nitric oxide + H2O + Oxidized azurin <=> Nitrite + Reduced azurin + H+ (R00785, EC 1.7.2.1). Catalysed by nitrite reductase (NO-forming): nirK.
3. Nitric oxide => Nitrous oxide. 2 Nitric oxide + 2 Ferrocytochrome c + 2 H+ <=> Nitrous oxide + 2 Ferricytochrome c + H2O (R00294, EC 1.7.2.5). Catalysed by nitric oxide reductase subunit C: norC (KU6B_34690); nitric oxide reductase subunit B: norB (KU6B_34680).
4. Nitrous oxide => Nitrogen. Reaction R02804. No gene is listed for this step.

Further reactions
* Nitrate => Nitrite. Nitrate + Hydroquinone <=> Nitrite + Quinone + H2O (R09497, EC 1.7.5.1). Catalysed by nitrate reductase / nitrite oxidoreductase, alpha subunit: KU6B_34520, KU6B_34530; nitrate reductase / nitrite oxidoreductase, beta subunit: narH; nitrate reductase gamma subunit: KU6B_34490.
* Ammonia => L-Glutamine. ATP + L-Glutamate + Ammonia <=> ADP + Orthophosphate + L-Glutamine (R00253, EC 6.3.1.2). Catalysed by glutamine synthetase: glnA2 (KU6B_05830), glnA (KU6B_32380), KU6B_37320, KU6B_37350, KU6B_39360, KU6B_39960.
* L-Glutamate <=> Ammonia. L-Glutamate + NAD+ + H2O <=> 2-Oxoglutarate + Ammonia + NADH + H+ (R00243, EC 1.4.1.3). Catalysed by glutamate dehydrogenase (NAD(P)+): KU6B_10450.
* L-Glutamate <=> Ammonia. L-Glutamate + NADP+ + H2O <=> 2-Oxoglutarate + Ammonia + NADPH + H+ (R00248, EC 1.4.1.13, 1.4.1.3). Catalysed by glutamate dehydrogenase (NAD(P)+): KU6B_10450; glutamate synthase (NADPH) large chain: gltB (KU6B_07480); glutamate synthase (NADPH) small chain: gltD (KU6B_07510).
* L-Glutamine => L-Glutamate. 2 L-Glutamate + NADP+ <=> L-Glutamine + 2-Oxoglutarate + NADPH + H+ (R00114, EC 1.4.1.13). Catalysed by glutamate synthase (NADPH) large chain: gltB; glutamate synthase (NADPH) small chain: gltD.
* CO2 => HCO3-. HCO3- + H+ <=> CO2 + H2O (R10092, EC 4.2.1.1). Catalysed by carbonic anhydrase: KU6B_34470, KU6B_51450.
* HCO3- + Cyanate => Carbamate. Cyanate + H+ + HCO3- <=> CO2 + Carbamate (R03546, EC 4.2.1.104). Catalysed by cyanate lyase: cynS (KU6B_05040).
* Nitrile => Ammonia. Nitrile + 2 H2O <=> Carboxylate + Ammonia (R00540, EC 3.5.5.1). Catalysed by nitrilase: KU6B_43580.

Other genes on the map
* narK2 (KU6B_34540): nitrite extrusion protein 2 [K02575]
* crnA (KU6B_34550): MFS transporter [K02575]
* KU6B_04660: nitrate ABC transporter substrate-binding protein [K15576]
* KU6B_04670: nitrate transporter [K15577]
* KU6B_04690: hypothetical protein [K15578; EC 7.3.2.4]

Modules complete in this genome
* Assimilatory nitrate reduction, nitrate => ammonia (M00531)
